Organism: Mycolicibacterium rhodesiae. Proteins placed by automatic annotation (unreviewed entries).

Sub-pathway: CO(2) and formate from oxalate
Step 1 of 2: formyl-CoA transferase (EC 2.8.3.16). Genes: frc (BST42_19445, A0A1X0ISQ1)
  formyl-CoA + oxalate = oxalyl-CoA + formate [RHEA:16545]

Pathway: oxalate degradation (metabolic intermediate degradation) in Mycolicibacterium rhodesiae.
